RNA processing > pre-mRNA splicing > spliceosome-associated non-snRNP MOS4-associated complex (MAC) > recruitment to spliceosome
Quercus lobata, MapMan bin assignment (PLAZA 5.0)

Identifier: 16.2.5.3
Parent bin: RNA processing > pre-mRNA splicing > spliceosome-associated non-snRNP MOS4-associated complex (MAC)
Child terms with annotated genes: RNA processing > pre-mRNA splicing > spliceosome-associated non-snRNP MOS4-associated complex (MAC) > recruitment to spliceosome > arginine methyltransferase (PRMT5/CAU1) (1)

RNA processing > pre-mRNA splicing > spliceosome-associated non-snRNP MOS4-associated complex (MAC) > recruitment to spliceosome > arginine methyltransferase (PRMT5/CAU1) (1):
SKB1
